# Cell cycle organisation > cytokinesis > preprophase microtubule organization > TON1-TRM-PP2A (TTP) preprophase band formation complex > PP2A-phosphatase regulatory component TON2/FASS

Organism: Lupinus albus
Source: MapMan bin assignment (PLAZA 5.0)

Genes assigned to this bin (1):
- Lalb_Chr13g0303761

Identifier: 13.4.1.2.5
Parent bin: Cell cycle organisation > cytokinesis > preprophase microtubule organization > TON1-TRM-PP2A (TTP) preprophase band formation complex
